Unassigned in Corynebacterium matruchotii ATCC 33806
Subsystem of AGORA2 Corynebacterium matruchotii ATCC 33806, a genome-scale metabolic model of Corynebacterium matruchotii ATCC 33806, version 2.01. It holds 3 reactions and 2 genes.

reaction | equation | compartment | EC | gene rule | PMID
ATP:(R)-Glycerate 3-Phosphotransferase Ec:2.7.1.31 | ATP + D-glycerate => 3-Phospho-D-glycerate + ADP + H+ | cytosol | 2.7.1.31 | CORMATOL_RS08360 | -
Isocitrate:NADP+ Oxidoreductase (Decarboxylating) Ec:1.1.1.42 | Isocitrate + NADP+ <=> oxalatosuccinate(3-) + H+ + NADPH | cytosol | 1.1.1.42 | CORMATOL_RS02355 | -
Oxalosuccinate:NADP+ Oxidoreductase (Decarboxylating) Ec:1.1.1.42 | oxalatosuccinate(3-) + H+ => 2-Oxoglutarate + CO2 | cytosol | 1.1.1.42 | CORMATOL_RS02355 | -

Genes: CORMATOL_RS02355, CORMATOL_RS08360